# Vancomycin resistance - Amycolatopsis coloradensis
KEGG pathway acor01502
Organism: Amycolatopsis coloradensis (Prokaryotes > Bacteria > Actinomycetota > Amycolatopsis)
Genes are placed on KEGG's reference pathway by orthology. The organism may not use every step.
Only part of this genome's gene assignments is listed here.
Class: Human Diseases > Drug resistance: antimicrobial

Vancomycin (VCM) is a glycopeptide antibiotic agent that inhibits the synthesis of peptidolgycan in the production of bacterial cell walls. It is active in most Gram-positive bacteria and acts by binding to the D-Ala-D-Ala C-terminus of pentapeptide, thus blocking the addition of subunits to the peptidoglycan backbone. The resistance to VCM was first described among enterococci in the late 1980s in Europe. Subsequently, vancomycin-resistant enteococci (VRE) have been observed in many countries. The genes encoding resistance are carried on plasmids that can tranfer themselves from cell to cell and on tranponsons that can jump from plamids to the chromosome. Up to now, at least six resistance operon types are characterized, namely VanA, VanB, VanC, VanD, VanE and VanG. The VanA and VanB operons are detected on plasmids or in the chromosome, whereas the rest are found in the chromosome. In addition, Streptomyces, which is non-pathogenic, non-glycopeptide-producing actinomycete, also shows high-level resistance to VCM. In Streptomyces, novel genes (vanK and vanJ) are characterized with no counterparts found in the resistance clusters of pathogenic bacteria. The expression of vancomycin resistance pathway is induced by the VanS-VanR two component system, and D-Ala-D-Lac or D-Ala-D-Ser dipsipeptides are formed in place of D-Ala-D-Ala dipeptide. Thus, VCM cannot bind to pentadepsipeptide[D-Lac] or pentadepsipeptide[D-Ser]. The D-Ala-D-Lac variation shows high levels of resistance to VCM, especially in VanA type, wheras the D-Ala-D-Ser variation shows low levels of resistance. The modified pepidoglycan can interact with cross-linking enzymes (PBPs), thus cell wall is successfully formed.

## Genes
mraY (LCL61_36350): phospho-N-acetylmuramoyl-pentapeptide-transferase [K01000; EC 2.7.8.13]
alr (LCL61_41130): alanine racemase [K01775; EC 5.1.1.1]
murF (LCL61_36355): UDP-N-acetylmuramoyl-tripeptide--D-alanyl-D-alanine ligase [K01929; EC 6.3.2.10]
LCL61_32225: D-alanyl-D-alanine carboxypeptidase family protein [K07260; EC 3.4.17.14]
LCL61_33705: D-alanyl-D-alanine carboxypeptidase [K07260; EC 3.4.17.14]
vanX (LCL61_00135): zinc D-Ala-D-Ala dipeptidase [K08641; EC 3.4.13.22]
